MapMan bin: Photosynthesis
Species: Salvia bowleyana
Database: MapMan bin assignment (PLAZA 5.0)
Identifier: 1
Child terms with annotated genes: Photosynthesis > photophosphorylation (199); Photosynthesis > calvin cycle (38); Photosynthesis > photorespiration (31); Photosynthesis > CAM/C4 photosynthesis (10); Photosynthesis > carbon dioxide-bicarbonate interconversion (12)

Photosynthesis > photophosphorylation (199):
SalBow6G1848, SalBow1G6751, SalBow7G2604, SalBow7G1092, SalBow1G0690, SalBow3G1967, SalBow1G7973, SalBow7G3672, SalBow1G2826, SalBow6G2021, SalBow5G2979, SalBow8G2480, SalBow6G1222, SalBow6G3975, SalBow5G1901, SalBow6G7140, SalBow1G2727, SalBow1G7870, SalBow5G3065, SalBow1G7132, SalBow3G3686, SalBow1G0643, SalBow2G1196, SalBow7G3007, SalBow1G4044,
SalBow8G4341, SalBow3G0555, SalBow1G7634, SalBow2G2967, SalBow1G8329, SalBow1G4936, SalBow2G0118, SalBow1G0293, SalBow2G0207, SalBow7G3713, SalBow4G0954, SalBow6G6093, SalBow8G1056, SalBow1G0491, SalBow7G4002, SalBow1G4663, SalBow8G3705, SalBow5G5321, SalBow1G4449, SalBow6G1324, SalBow2G2758, SalBow8G3834, SalBow1G1387, SalBow6G6692, SalBow8G1336,
SalBow6G7123, SalBow8G5405, SalBow3G3727, SalBow3G2700, SalBow2G1484, SalBow3G0073, SalBow6G2563, SalBow6G7167, SalBow2G2419, SalBow1G5459, SalBow6G1299, SalBow2G2577, SalBow8G2238, SalBow3G3623, SalBow1G3572, SalBow1G2715, SalBow1G4365, SalBow1G0426, SalBow3G0279, SalBow6G0785, SalBow1G0415, SalBow3G4093, SalBow6G6587, SalBow1G5840, SalBow4G0295,
SalBow8G5437, SalBow3G4192, SalBow6G4606, SalBow1G7635, SalBow2G2035, SalBow8G0430, SalBow3G1119, SalBow7G3955, SalBow7G4383, SalBow3G2005, SalBow7G1068, SalBow6G5992, SalBow1G4562, SalBow8G1884, SalBow1G5229, SalBow2G3492, SalBow7G0209, SalBow6G4602, SalBow1G3190, SalBow4G2286, SalBow3G2729, SalBow6G3874, SalBow1G2877, SalBow4G2027, SalBow8G2843,
SalBow6G5125, SalBow5G2519, SalBow3G2334, SalBow3G2575, SalBow5G1918, SalBow6G0484, SalBow7G3505, SalBow5G1313, SalBow5G2350, SalBow6G0820, SalBow8G3545, SalBow6G6386, SalBow1G0723, SalBow1G5472, SalBow5G0605, SalBow3G3798, SalBow4G1591, SalBow5G4065, SalBow6G6652, SalBow8G0530, SalBow8G3595, SalBow8G0251, SalBow4G0311, SalBow8G0377, SalBow1G5727,
SalBow3G3111, SalBow7G4718, SalBow3G0828, SalBow7G3052, SalBow6G7060, SalBow1G4926, SalBow8G0177, SalBow7G2664, SalBow1G5942, SalBow3G2037, SalBow1G2443, SalBow2G1456, SalBow1G1818, SalBow6G0972, SalBow1G3941, SalBow3G4294, SalBow6G0531, SalBow3G1661, SalBow6G6444, SalBow7G1844, SalBow3G0385, SalBow7G3381, SalBow3G4432, SalBow8G3864, SalBow1G6381,
SalBow1G2748, SalBow1G5827, SalBow8G0293, SalBow2G2601, SalBow7G0016, SalBow7G4182, SalBow1G0754, SalBow3G4067, SalBow2G0576, SalBow3G4655, SalBow7G1566, SalBow1G0791, SalBow4G0945, SalBow4G0840, SalBow6G1113, SalBow1G4544, SalBow1G1376, SalBow5G4018, SalBow3G1899, SalBow7G4031, SalBow3G3951, SalBow5G0522, SalBow1G5413, SalBow3G2539, SalBow1G8636,
SalBow3G2006, SalBow7G1428, SalBow7G2858, SalBow2G0433, SalBow1G6647, SalBow1G1453, SalBow5G4110, SalBow2G2387, SalBow7G3361, SalBow1G8499, SalBow5G2613, SalBow7G3919, SalBow1G0006, SalBow1G0390, SalBow1G0910, SalBow1G4541, SalBow5G0921, SalBow7G4444, SalBow7G0702, SalBow8G3362, SalBow5G4086, SalBow7G3293, SalBow1G3226, SalBow1G1668

Photosynthesis > calvin cycle (38):
SalBow1G3665, SalBow1G5494, SalBow2G0053, SalBow3G0279, SalBow3G0580, SalBow3G3299, SalBow3G3338, SalBow3G3408, SalBow5G0027, SalBow5G0090, SalBow5G0448, SalBow5G0962, SalBow5G1262, SalBow5G1929, SalBow5G2779, SalBow5G3171, SalBow5G3230, SalBow5G4377, SalBow5G5241, SalBow6G0602, SalBow6G0690, SalBow6G2263, SalBow6G2267, SalBow6G3376, SalBow6G4264,
SalBow6G5214, SalBow6G5416, SalBow6G6740, SalBow6G7257, SalBow7G0733, SalBow7G3713, SalBow8G0690, SalBow8G1349, SalBow8G1921, SalBow8G3362, SalBow8G3595, SalBow8G4570, SalBow8G5275

Photosynthesis > photorespiration (31):
SalBow1G0202, SalBow1G1967, SalBow1G2308, SalBow1G7013, SalBow2G0922, SalBow2G0933, SalBow2G1573, SalBow2G2243, SalBow3G0109, SalBow3G2489, SalBow3G3997, SalBow5G1188, SalBow5G3375, SalBow5G3858, SalBow5G5643, SalBow6G0684, SalBow6G1527, SalBow6G1637, SalBow6G3253, SalBow6G4690, SalBow7G0649, SalBow7G0712, SalBow7G2155, SalBow7G2405, SalBow8G0639,
SalBow8G0715, SalBow8G1318, SalBow8G1338, SalBow8G2794, SalBow8G4593, SalBow8G5007

Photosynthesis > CAM/C4 photosynthesis (10):
SalBow3G0767 SalBow3G1141 SalBow3G1992 SalBow5G3911 SalBow6G5716 SalBow7G0668 SalBow7G1446 SalBow8G0667 SalBow8G2675 SalBow8G5204

Photosynthesis > carbon dioxide-bicarbonate interconversion (12):
SalBow5G0473, SalBow6G0498, SalBow5G4796, SalBow1G2921, SalBow3G1321, SalBow2G1032, SalBow1G3120, SalBow7G0250, SalBow8G2906, SalBow3G3105, SalBow6G0040, SalBow3G1578
